Methane metabolism in Pyrobaculum islandicum DSM 4184
Subsystem of KBase model GCF_000015205.1, a genome-scale metabolic model of Pyrobaculum islandicum DSM 4184. It holds 3 reactions and 2 genes.
The model file names no subsystems; reactions are grouped by the subsystem or pathway that their identifiers have in BiGG, VMH, KEGG or MetaCyc, so a group may be only a fragment of its pathway.

1. D-Fructose-1,6-bisphosphate 1-phosphohydrolase (rxn00549_c0), EC 3.1.3.11
   H2O + D-fructose-1,6-bisphosphate ⇌ Phosphate + D-fructose-6-phosphate  (cytosol)
   Genes: fbp [PISL_RS06070]
   KEGG R00762

2. D-arabino-hex-3-ulose-6-phosphate isomerase (rxn03644_c0), EC 5.3.1.27
   D-arabino-6-Phospho-hex-3-ulose ⇌ D-fructose-6-phosphate  (cytosol)
   Genes: hxlB [PISL_RS08125]
   KEGG R05339

3. D-fructose-1,6-bisphosphate D-glyceraldehyde-3-phosphate-lyase (glycerone-phosphate-forming) (rxn00786_c0), EC 4.1.2.13
   D-fructose-1,6-bisphosphate → Glycerone-phosphate + Glyceraldehyde3-phosphate  (cytosol)
   KEGG R01068